EMBL GEMs Streptomyces megasporus NRRL B 16372: Fatty Acid Metabolism
Organism: Streptomyces megasporus NRRL B 16372
12 reactions and 7 genes.
The model file names no subsystems; reactions are grouped by the subsystem or pathway that their identifiers have in BiGG, VMH, KEGG or MetaCyc, so a group may be only a fragment of its pathway.

- H+ + Nicotinamide adenine dinucleotide phosphate - reduced + O2 + Stearoyl-CoA (n-C18:0CoA) -> 2 H2O + Nicotinamide adenine dinucleotide phosphate + Octadecenoyl-CoA (n-C18:1CoA) in the cytosol. Stearoyl CoA desaturase  n C180CoA   n C181CoA (EC 1.14.19.1), encoded by WP_031507842.1.
- ATP + 9 Coenzyme A + 7 Flavin adenine dinucleotide oxidized + 8 H2O + 8 Nicotinamide adenine dinucleotide + Octadecenoate (n-C18:1) -> 9 Acetyl-CoA + AMP + 7 Flavin adenine dinucleotide reduced + 8 H+ + 8 Nicotinamide adenine dinucleotide - reduced + Diphosphate in the cytosol. FAO10, encoded by WP_031505832.1 and WP_031507623.1 and WP_031507870.1 and WP_031507871.1.
- ATP + 8 Coenzyme A + 6 Flavin adenine dinucleotide oxidized + 7 H2O + Hexadecenoate (n-C16:1) + 7 Nicotinamide adenine dinucleotide -> 8 Acetyl-CoA + AMP + 6 Flavin adenine dinucleotide reduced + 7 H+ + 7 Nicotinamide adenine dinucleotide - reduced + Diphosphate in the cytosol. FAO11, encoded by WP_031505832.1 and WP_031507623.1 and WP_031507870.1 and WP_031507871.1.
- Dodecanoate (n-C12:0) + 3 H+ + Malonyl-CoA + 2 Nicotinamide adenine dinucleotide phosphate - reduced -> CO2 + Coenzyme A + H2O + 2 Nicotinamide adenine dinucleotide phosphate + Tetradecanoate (n-C14:0) in the cytosol. Fatty acid synthase  n C140 (EC 2.3.1.85), encoded by WP_031507317.1.
- ATP + 7 Coenzyme A + 6 Flavin adenine dinucleotide oxidized + 6 H2O + 6 Nicotinamide adenine dinucleotide + Tetradecanoate (n-C14:0) -> 7 Acetyl-CoA + AMP + 6 Flavin adenine dinucleotide reduced + 6 H+ + 6 Nicotinamide adenine dinucleotide - reduced + Diphosphate in the cytosol. Fatty acid oxidation (tetradecanoate), encoded by WP_031505832.1 and WP_031507623.1 and WP_031507870.1 and WP_031507871.1.
- H+ + Malonyl-CoA -> Acetyl-CoA + CO2 in the cytosol. Malonyl-CoA Decarboxylase cytoplasmic (EC 4.1.1.9), encoded by WP_078591771.1.
- H2O + Phosphatidyl 1D myo inositol -> 1,2-Diacyl-sn-glycerol (dihexadecanoyl, n-C16:0) + H+ + 1D-myo-Inositol 1-phosphate in the cytosol. PLCD, no gene assigned.
- H2O + Phosphatidylethanolamine (dihexadecanoyl, n-C16:0) -> 2-Acyl-sn-glycero-3-phosphoethanolamine (n-C16:0) + H+ + Hexadecanoate (n-C16:0) in the cytosol. PLIPA1E160 (EC 3.1.1.32), no gene assigned.
- ATP + 8 Coenzyme A + 7 Flavin adenine dinucleotide oxidized + 7 H2O + Hexadecanoate (n-C16:0) + 7 Nicotinamide adenine dinucleotide -> 8 Acetyl-CoA + AMP + 7 Flavin adenine dinucleotide reduced + 7 H+ + 7 Nicotinamide adenine dinucleotide - reduced + Diphosphate in the cytosol. Fatty acid oxidation (n-C16:0), encoded by WP_031505832.1 and WP_031507623.1 and WP_031507870.1 and WP_031507871.1.
- H2O + Phosphatidylethanolamine (dioctadecanoyl, n-C18:0) -> 2-Acyl-sn-glycero-3-phosphoethanolamine (n-C18:0) + H+ + Octadecanoate (n-C18:0) in the cytosol. PLIPA1E180 (EC 3.1.1.32), no gene assigned.
- ATP + 9 Coenzyme A + 8 Flavin adenine dinucleotide oxidized + 8 H2O + 8 Nicotinamide adenine dinucleotide + Octadecanoate (n-C18:0) -> 9 Acetyl-CoA + AMP + 8 Flavin adenine dinucleotide reduced + 8 H+ + 8 Nicotinamide adenine dinucleotide - reduced + Diphosphate in the cytosol. Fatty acid oxidation (octadecanoate), encoded by WP_031505832.1 and WP_031507623.1 and WP_031507870.1 and WP_031507871.1.
- 3 H+ + Malonyl-CoA + 2 Nicotinamide adenine dinucleotide phosphate - reduced + Octadecanoate (n-C18:0) -> CO2 + Coenzyme A + H2O + 2 Nicotinamide adenine dinucleotide phosphate + Arachidic acid in the cytosol. FAS200, no gene assigned.

Genes: WP_031507842.1, WP_031505832.1, WP_031507623.1, WP_031507870.1, WP_031507871.1, WP_031507317.1, WP_078591771.1